One subsystem of Flavobacterium_frigidarium_A4_bc51_testmultiplegenomes (TheMEMOLab/SalmonMicrobialGenomeAtlas_SMGA), a genome-scale metabolic model of Flavobacterium frigidarium: 3 reactions and 2 genes.
The model file names no subsystems; reactions are grouped by the subsystem or pathway that their identifiers have in BiGG, VMH, KEGG or MetaCyc, so a group may be only a fragment of its pathway.

reaction | equation | compartment | EC | gene rule | PMID
Butanoyl CoA acceptor 2 3 oxidoreductase | H+ + NADH + Crotonoyl-CoA -> NAD+ + Butanoyl-CoA | cytosol | 1.3.1.44, 1.3.8.1 | Flavobacterium_frigidarium_A4_bc51__testmultiplegenomes.RAST.CDS.218 | -
N6 L 1 3 Dicarboxypropyl L lysine NAD plus oxidoreductase | H2O + NAD+ + L Saccharopine <-> H+ + NADH + L-Glutamate + L 2 Aminoadipate 6 semialdehyde | cytosol | 1.5.1.9 | Flavobacterium_frigidarium_A4_bc51__testmultiplegenomes.RAST.CDS.296 | -
R04175 | 6-Amino-2-oxohexanoate -> H2O + H+ + Delta1-Piperideine-2-carboxylate | cytosol | - | unknown gene | -

Subsystem: Lysine degradation